One subsystem of AGORA2 Brevundimonas bacteroides DSM 4726, a genome-scale metabolic model of Brevundimonas bacteroides DSM 4726, version 2.01: 12 reactions and 16 genes.

reaction | equation | compartment | EC | gene rule | PMID
aldehyde dehydrogenase (aminoacetaldehyde, nad[c]) | Aminoacetaldehyde + H2O + NAD+ <=> Glycine + 2 H+ + NADH | cytosol | 1.2.1.3 | g.240103.CDS.603 | -
Acetyl-CoA:carbon-dioxide ligase (ADP-forming) | Acetyl-CoA + Carboxybiotin-carboxyl-carrier protein => Holocarboxylase (biotin covalent bound to Lys residue of apoC) + Malonyl-CoA | cytosol | 6.4.1.2 | g.240103.CDS.652 and g.240103.CDS.916 | -
acetate kinase | Acetate + ATP <=> Acetyl phosphate + ADP | cytosol | 2.7.2.1 | - | -
phosphotransacetylase | Acetyl-CoA + phosphate <=> Acetyl phosphate + CoA | cytosol | 2.3.1.8 | - | -
acetoin dehydrogenase | (R)-Acetoin + NAD+ => Diacetyl + H+ + NADH | cytosol | 1.1.1.5 | g.240103.CDS.799 | -
2-Oxogluterate synthase | CO2 + NADH + Succinyl-CoA => 2-Oxoglutarate + CoA + NAD+ | cytosol | 1.2.4.2, 1.8.1.4, 2.3.1.61 | g.240103.CDS.2308 or g.240103.CDS.2456 or g.240103.CDS.2273 | -
alcohol dehydrogenase (glycerol) | D-Glyceraldehyde + H+ + NADH <=> Glycerol + NAD+ | cytosol | 1.1.1.1 | g.240103.CDS.563 or g.240103.CDS.2470 | -
Lactaldehyde Dehydrogenase | H2O + (S)-lactaldehyde + NAD+ => 2 H+ + L-lactate + NADH | cytosol | 1.2.1.22 | g.240103.CDS.1194 or g.240103.CDS.2166 | -
Malic Enzyme (NADP) | L-malate + NADP+ => CO2 + NADPH + Pyruvate | cytosol | 1.1.1.40 | g.240103.CDS.2384 | -
phosphoenolpyruvate carboxylase | CO2 + H2O + Phosphoenolpyruvate => H+ + Oxaloacetate + phosphate | cytosol | 4.1.1.31 | g.240103.CDS.1108 | -
Hydroxyacylglutathione Hydrolase | H2O + (R)-S-lactoylglutathionate(1-) => Reduced glutathione + H+ + D-lactate | cytosol | 3.1.2.6 | g.240103.CDS.2473 or g.240103.CDS.1207 | -
Lactoylglutathione Lyase | Reduced glutathione + methylglyoxal => (R)-S-lactoylglutathionate(1-) | cytosol | 4.4.1.5 | g.240103.CDS.2326 | -

Genes: g.240103.CDS.603, g.240103.CDS.652, g.240103.CDS.916, g.240103.CDS.799, g.240103.CDS.2308, g.240103.CDS.2456, g.240103.CDS.2273, g.240103.CDS.563, g.240103.CDS.2470, g.240103.CDS.2473, g.240103.CDS.1207, g.240103.CDS.1194, g.240103.CDS.2166, g.240103.CDS.2326, g.240103.CDS.2384, g.240103.CDS.1108

Subsystem: Pyruvate metabolism